MapMan bin: RNA processing > organelle machinery > RNA modification > C-to-U RNA editing
Species: Aegilops tauschii
Database: MapMan bin assignment (PLAZA 5.0)
Identifier: 16.11.3.3
Parent bin: RNA processing > organelle machinery > RNA modification
Child terms with annotated genes: RNA processing > organelle machinery > RNA modification > C-to-U RNA editing > RNA editing factor (MORF) (7); RNA processing > organelle machinery > RNA modification > C-to-U RNA editing > RNA editing factor (ORRM) (7); RNA processing > organelle machinery > RNA modification > C-to-U RNA editing > RNA editing factor (OZ) (4); RNA processing > organelle machinery > RNA modification > C-to-U RNA editing > PPR-type RNA editing factor activities (53)

RNA processing > organelle machinery > RNA modification > C-to-U RNA editing > RNA editing factor (MORF) (7):
AET4Gv20226000 AET5Gv20677600 AET6Gv20012500 AET6Gv20775400 AET7Gv20109200 AET7Gv20643600 AET7Gv20767500

RNA processing > organelle machinery > RNA modification > C-to-U RNA editing > RNA editing factor (ORRM) (7):
AET6Gv20733000, AET2Gv20368100, AET2Gv20447100, AET4Gv20031000, AET3Gv20939600, AET7Gv20767700, AET3Gv20954800

RNA processing > organelle machinery > RNA modification > C-to-U RNA editing > RNA editing factor (OZ) (4):
- AET4Gv20083000
- AET6Gv20887100
- AET3Gv20768500
- AET4Gv20093000

RNA processing > organelle machinery > RNA modification > C-to-U RNA editing > PPR-type RNA editing factor activities (53):
- AET1Gv20362300
- AET1Gv20518100
- AET1Gv20520400
- AET1Gv20622500
- AET1Gv20633500
- AET1Gv20661300
- AET1Gv20983200
- AET1Gv21024200
- AET2Gv20019400
- AET2Gv20222000
- AET2Gv20232300
- AET2Gv20386600
- AET2Gv20587800
- AET2Gv20693900
- AET2Gv20700900
- AET2Gv20747800
- AET2Gv20961200
- AET2Gv21053300
- AET3Gv20182000
- AET3Gv20272200
- AET3Gv20295900
- AET3Gv20309700
- AET3Gv20432300
- AET3Gv20483500
- AET3Gv20502600
- AET3Gv20525300
- AET3Gv20536700
- AET3Gv20575800
- AET3Gv20667400
- AET3Gv20775700
- AET3Gv20817800
- AET3Gv20829800
- AET3Gv21168000
- AET4Gv20343600
- AET5Gv20137200
- AET5Gv20558600
- AET5Gv20689100
- AET5Gv20905100
- AET5Gv20963300
- AET5Gv21006300
- AET5Gv21114700
- AET5Gv21164800
- AET6Gv20371300
- AET6Gv20806400
- AET6Gv20807500
- AET7Gv20144600
- AET7Gv20212400
- AET7Gv20380400
- AET7Gv20391100
- AET7Gv20481900
- AET7Gv20607200
- AET7Gv20609000
- AET7Gv20976200
